Cell cycle organisation > cytokinesis > phragmoplast disassembly
Spirodela polyrhiza, MapMan bin assignment (PLAZA 5.0)

Identifier: 13.4.4
Parent bin: Cell cycle organisation > cytokinesis
Child terms with annotated genes: Cell cycle organisation > cytokinesis > phragmoplast disassembly > NACK-PQR signalling pathway (6); Cell cycle organisation > cytokinesis > phragmoplast disassembly > Katanin ATP-dependent microtubule severing complex (3)

Cell cycle organisation > cytokinesis > phragmoplast disassembly > NACK-PQR signalling pathway (6):
- Spipo0G0129500
- Spipo11G0021200
- Spipo14G0031100
- Spipo21G0022400
- Spipo21G0033700
- Spipo5G0025300

Cell cycle organisation > cytokinesis > phragmoplast disassembly > Katanin ATP-dependent microtubule severing complex (3):
- Spipo14G0002700
- Spipo1G0040300
- Spipo7G0000900
